ORGLA03G0367800 targets
Oryza glaberrima, PlantRegMap

Genes with the motif in their promoter (195):
EPlOGLG00000001027, EPlOGLG00000001209, EPlOGLG00000001489, EPlOGLG00000001657, EPlOGLG00000002188, EPlOGLG00000002335, EPlOGLG00000003484, EPlOGLG00000004183, EPlOGLG00000004783, EPlOGLG00000004866, EPlOGLG00000005025, EPlOGLG00000005417, EPlOGLG00000005489, EPlOGLG00000005988, EPlOGLG00000006371, EPlOGLG00000006937, EPlOGLG00000007924, EPlOGLG00000008026, EPlOGLG00000008057, EPlOGLG00000008064, EPlOGLG00000008464, EPlOGLG00000009391, EPlOGLG00000011048, EPlOGLG00000011211, EPlOGLG00000011538,
EPlOGLG00000011926, EPlOGLG00000012097, EPlOGLG00000012167, EPlOGLG00000012180, EPlOGLG00000012833, EPlOGLG00000012875, EPlOGLG00000013197, EPlOGLG00000013296, EPlOGLG00000013366, EPlOGLG00000014123, EPlOGLG00000015028, EPlOGLG00000015192, EPlOGLG00000015226, EPlOGLG00000015621, EPlOGLG00000015622, EPlOGLG00000015882, EPlOGLG00000016366, EPlOGLG00000017787, EPlOGLG00000017929, EPlOGLG00000018322, EPlOGLG00000019513, EPlOGLG00000019560, EPlOGLG00000019985, EPlOGLG00000020301, EPlOGLG00000020342,
EPlOGLG00000020343, EPlOGLG00000020347, EPlOGLG00000020757, EPlOGLG00000022181, EPlOGLG00000022492, EPlOGLG00000022812, EPlOGLG00000022907, EPlOGLG00000023330, EPlOGLG00000023437, EPlOGLG00000023674, EPlOGLG00000023983, EPlOGLG00000025497, EPlOGLG00000025699, EPlOGLG00000026122, EPlOGLG00000027666, EPlOGLG00000027668, EPlOGLG00000027676, EPlOGLG00000027677, EPlOGLG00000027678, EPlOGLG00000027744, EPlOGLG00000027745, EPlOGLG00000027841, EPlOGLG00000028091, EPlOGLG00000028263, EPlOGLG00000028660,
EPlOGLG00000028752, EPlOGLG00000028891, EPlOGLG00000029702, EPlOGLG00000029989, EPlOGLG00000030054, EPlOGLG00000031746, EPlOGLG00000031760, EPlOGLG00000031845, EPlOGLG00000033335, EPlOGLG00000033427, EPlOGLG00000033752, EPlOGLG00000033822, EPlOGLG00000034015, EPlOGLG00000034249, EPlOGLG00000034502, EPlOGLG00000034929, EPlOGLG00000036439, EPlOGLG00000037266, EPlOGLG00000037596, EPlOGLG00000038161, EPlOGLG00000038168, EPlOGLG00000038962, EPlOGLG00000039642, EPlOGLG00000039648, EPlOGLG00000040752,
ORGLA01G0019800, ORGLA01G0020400, ORGLA01G0026600, ORGLA01G0051900, ORGLA01G0107500, ORGLA01G0156700, ORGLA01G0187800, ORGLA01G0196600, ORGLA01G0207200, ORGLA01G0284900, ORGLA01G0289700, ORGLA01G0290400, ORGLA01G0341600, ORGLA01G0364000, ORGLA01G0398800, ORGLA02G0061500, ORGLA02G0121900, ORGLA02G0193000, ORGLA02G0212600, ORGLA02G0232100, ORGLA02G0255300, ORGLA02G0283100, ORGLA02G0292100, ORGLA03G0026400, ORGLA03G0040500,
ORGLA03G0091300, ORGLA03G0100000, ORGLA03G0124300, ORGLA03G0150800, ORGLA03G0203700, ORGLA03G0239900, ORGLA03G0331900, ORGLA03G0337200, ORGLA03G0367800, ORGLA03G0396200, ORGLA03G0410700, ORGLA04G0028400, ORGLA04G0105100, ORGLA04G0167300, ORGLA04G0179900, ORGLA04G0238500, ORGLA04G0242100, ORGLA04G0252300, ORGLA04G0254900, ORGLA05G0101000, ORGLA05G0129400, ORGLA05G0174500, ORGLA05G0207400, ORGLA05G0226400, ORGLA06G0043000,
ORGLA06G0047300, ORGLA06G0069100, ORGLA06G0077000, ORGLA06G0086600, ORGLA06G0293300, ORGLA07G0049000, ORGLA07G0162300, ORGLA07G0237700, ORGLA07G0260400, ORGLA08G0000700, ORGLA08G0070400, ORGLA08G0102200, ORGLA08G0148100, ORGLA08G0162200, ORGLA08G0193100, ORGLA09G0046400, ORGLA09G0050400, ORGLA09G0052700, ORGLA09G0101000, ORGLA09G0110400, ORGLA09G0178400, ORGLA10G0005200, ORGLA10G0051800, ORGLA10G0076200, ORGLA10G0088300,
ORGLA10G0100300, ORGLA10G0113100, ORGLA10G0113200, ORGLA10G0115300, ORGLA10G0134700, ORGLA10G0156800, ORGLA10G0164400, ORGLA11G0015700, ORGLA11G0046000, ORGLA11G0059400, ORGLA11G0074100, ORGLA11G0111900, ORGLA11G0194800, ORGLA12G0014500, ORGLA12G0131200, ORGLA12G0134500, ORGLA12G0151000, ORGLA12G0166700, ORGLA12G0186800, ORGLA12G0201400
